One subsystem of EMBL GEMs Thermonema rossianum DSM 10300, a genome-scale metabolic model of Thermonema rossianum DSM 10300: 3 reactions and 3 genes.
The model file names no subsystems; reactions are grouped by the subsystem or pathway that their identifiers have in BiGG, VMH, KEGG or MetaCyc, so a group may be only a fragment of its pathway.

- AMP + Inorganic triphosphate ⇌ ADP + Diphosphate in the cytosol. Adenylate kinase (Inorganic triphosphate) (EC 2.7.4.3), encoded by WP_038031725.1.
- ATP + Ammonium + UTP → ADP + CTP + 2 H+ + Phosphate in the cytosol. CTP synthase  NH3 (EC 6.3.4.2), encoded by WP_038031433.1.
- H+ + H2O + 5-Methylcytosine ⇌ Ammonium + Thymine in the cytosol. 5-Methylcytosine aminohydrolase (EC 3.5.4.1), encoded by WP_038031410.1.

Genes: WP_038031725.1, WP_038031433.1, WP_038031410.1

Subsystem: Nucleotide Metabolism